# Thhalv10000026m.g targets

Organism: Eutrema salsugineum
Source: PlantRegMap
Method: promoter scan with the factor's binding motif, no further support

Genes with the motif in their promoter (205):
Thhalv10000260m.g Thhalv10000500m.g Thhalv10000565m.g Thhalv10001159m.g Thhalv10001178m.g Thhalv10001215m.g Thhalv10001725m.g Thhalv10001905m.g Thhalv10002141m.g Thhalv10002206m.g Thhalv10002373m.g Thhalv10002456m.g Thhalv10002517m.g Thhalv10002656m.g Thhalv10002785m.g Thhalv10003126m.g Thhalv10003171m.g Thhalv10003285m.g Thhalv10003421m.g Thhalv10003466m.g Thhalv10003527m.g Thhalv10003590m.g Thhalv10003653m.g Thhalv10003777m.g Thhalv10003791m.g
Thhalv10003845m.g Thhalv10003978m.g Thhalv10004089m.g Thhalv10004358m.g Thhalv10004399m.g Thhalv10004709m.g Thhalv10004751m.g Thhalv10004827m.g Thhalv10005074m.g Thhalv10005108m.g Thhalv10005385m.g Thhalv10005517m.g Thhalv10005697m.g Thhalv10005991m.g Thhalv10006291m.g Thhalv10006380m.g Thhalv10006383m.g Thhalv10006425m.g Thhalv10006523m.g Thhalv10006906m.g Thhalv10006947m.g Thhalv10007107m.g Thhalv10007250m.g Thhalv10007405m.g Thhalv10007426m.g
Thhalv10007475m.g Thhalv10007551m.g Thhalv10007552m.g Thhalv10007624m.g Thhalv10007653m.g Thhalv10007971m.g Thhalv10008049m.g Thhalv10008203m.g Thhalv10008335m.g Thhalv10008501m.g Thhalv10008557m.g Thhalv10008685m.g Thhalv10008744m.g Thhalv10008957m.g Thhalv10008985m.g Thhalv10009033m.g Thhalv10009433m.g Thhalv10009539m.g Thhalv10009543m.g Thhalv10009783m.g Thhalv10009950m.g Thhalv10010589m.g Thhalv10010640m.g Thhalv10011003m.g Thhalv10011079m.g
Thhalv10011171m.g Thhalv10011283m.g Thhalv10011414m.g Thhalv10011430m.g Thhalv10011775m.g Thhalv10011780m.g Thhalv10012047m.g Thhalv10012073m.g Thhalv10012644m.g Thhalv10012837m.g Thhalv10013234m.g Thhalv10013336m.g Thhalv10013762m.g Thhalv10013779m.g Thhalv10013854m.g Thhalv10013912m.g Thhalv10013964m.g Thhalv10014130m.g Thhalv10014402m.g Thhalv10014692m.g Thhalv10014907m.g Thhalv10014941m.g Thhalv10015233m.g Thhalv10015271m.g Thhalv10015350m.g
Thhalv10015367m.g Thhalv10015420m.g Thhalv10015517m.g Thhalv10015520m.g Thhalv10015821m.g Thhalv10015867m.g Thhalv10016138m.g Thhalv10016398m.g Thhalv10016472m.g Thhalv10016881m.g Thhalv10016892m.g Thhalv10016999m.g Thhalv10017084m.g Thhalv10017243m.g Thhalv10017352m.g Thhalv10017452m.g Thhalv10017735m.g Thhalv10017930m.g Thhalv10017942m.g Thhalv10017972m.g Thhalv10017984m.g Thhalv10018076m.g Thhalv10018186m.g Thhalv10018295m.g Thhalv10018403m.g
Thhalv10018425m.g Thhalv10018742m.g Thhalv10018884m.g Thhalv10019022m.g Thhalv10019076m.g Thhalv10019318m.g Thhalv10019339m.g Thhalv10019634m.g Thhalv10019722m.g Thhalv10019829m.g Thhalv10019899m.g Thhalv10020089m.g Thhalv10020259m.g Thhalv10020766m.g Thhalv10020901m.g Thhalv10021266m.g Thhalv10021519m.g Thhalv10021725m.g Thhalv10021878m.g Thhalv10021884m.g Thhalv10022009m.g Thhalv10022259m.g Thhalv10022304m.g Thhalv10022333m.g Thhalv10022427m.g
Thhalv10022516m.g Thhalv10022558m.g Thhalv10022841m.g Thhalv10023041m.g Thhalv10023047m.g Thhalv10023099m.g Thhalv10023190m.g Thhalv10023428m.g Thhalv10023643m.g Thhalv10024253m.g Thhalv10024545m.g Thhalv10024572m.g Thhalv10024605m.g Thhalv10024880m.g Thhalv10025388m.g Thhalv10025570m.g Thhalv10025605m.g Thhalv10025623m.g Thhalv10025705m.g Thhalv10025734m.g Thhalv10025967m.g Thhalv10026063m.g Thhalv10026443m.g Thhalv10026483m.g Thhalv10026524m.g
Thhalv10026557m.g Thhalv10026639m.g Thhalv10026695m.g Thhalv10026766m.g Thhalv10027030m.g Thhalv10027360m.g Thhalv10027389m.g Thhalv10027467m.g Thhalv10027512m.g Thhalv10027602m.g Thhalv10027697m.g Thhalv10027782m.g Thhalv10027861m.g Thhalv10027888m.g Thhalv10027951m.g Thhalv10028108m.g Thhalv10028116m.g Thhalv10028168m.g Thhalv10028398m.g Thhalv10028582m.g Thhalv10028665m.g Thhalv10028739m.g Thhalv10028755m.g Thhalv10028776m.g Thhalv10029327m.g
Thhalv10029416m.g Thhalv10029427m.g Thhalv10029433m.g Thhalv10029439m.g Thhalv10029481m.g
